Tricarboxylic acid cycle in Cryobacterium psychrophilum

Class: Carbohydrate metabolism. Proteins placed by automatic annotation (unreviewed entries).

Sub-pathway: succinyl-CoA from 2-oxoglutarate (dehydrogenase route)
Step 1 of 1: dihydrolipoyllysine-residue succinyltransferase (EC 2.3.1.61); oxoglutarate dehydrogenase (succinyl-transferring) (EC 1.2.4.2). Genes: E3T53_15335 (A0A4Y8KKF3)
  N(6)-[(R)-dihydrolipoyl]-L-lysyl-[protein] + succinyl-CoA = N(6)-[(R)-S(8)-succinyldihydrolipoyl]-L-lysyl-[protein] + CoA [RHEA:15213]
  N(6)-[(R)-lipoyl]-L-lysyl-[protein] + 2-oxoglutarate + H(+) = N(6)-[(R)-S(8)-succinyldihydrolipoyl]-L-lysyl-[protein] + CO2 [RHEA:12188]

Sub-pathway: succinate from succinyl-CoA (ligase route)
Step 1 of 1: succinate--CoA ligase (ADP-forming) (EC 6.2.1.5); succinate--CoA ligase (GDP-forming) (EC 6.2.1.4). Genes: sucD (E3T53_01600, A0A4Y8KR57), sucC (E3T53_01605, A0A4Y8KSL9)
  succinate + ATP + CoA = succinyl-CoA + ADP + phosphate [RHEA:17661]
  GTP + succinate + CoA = succinyl-CoA + GDP + phosphate [RHEA:22120]

Sub-pathway: fumarate from succinate (eukaryal route)
Step 1 of 1: succinate dehydrogenase (EC 1.3.5.1). Genes: E3T53_12430 (A0A4Y8KNN8)
  a quinone + succinate = fumarate + a quinol [RHEA:40523]

Sub-pathway: (S)-malate from fumarate
Step 1 of 1: fumarate hydratase (EC 4.2.1.2). Genes: fumC (E3T53_14975, A0A4Y8KIW6)
  (S)-malate = fumarate + H2O [RHEA:12460]

Sub-pathway: oxaloacetate from (S)-malate (quinone route)
Step 1 of 1: malate dehydrogenase (quinone) (EC 1.1.5.4). Genes: mqo (E3T53_05800, A0A4Y8KRH2)
  (S)-malate + a quinone = a quinol + oxaloacetate [RHEA:46012]

Sub-pathway: isocitrate from oxaloacetate
Step 1 of 2: citrate synthase (unknown stereospecificity) (EC 2.3.3.16); citrate (Si)-synthase (EC 2.3.3.1). Genes: E3T53_14610 (A0A4Y8KJ87), E3T53_17125 (A0A4Y8KPJ0)
  oxaloacetate + acetyl-CoA + H2O = citrate + CoA + H(+) [RHEA:16845]
Step 2 of 2: aconitate hydratase (EC 4.2.1.3). Genes: E3T53_08560 (A0A4Y8KNC7)
  citrate = D-threo-isocitrate [RHEA:10336]
